Tricarboxylic acid cycle in Campylobacter hominis ATCC BAA-381

Class: Carbohydrate metabolism. Proteins placed by automatic annotation (unreviewed entries).

Sub-pathway: oxaloacetate from (S)-malate (quinone route)
Step 1 of 1: malate dehydrogenase (quinone) (EC 1.1.5.4). Genes: CHAB381_1634 (A7I3R6)
  (S)-malate + a quinone = a quinol + oxaloacetate [RHEA:46012]

Sub-pathway: isocitrate from oxaloacetate
Step 1 of 2: citrate synthase (unknown stereospecificity) (EC 2.3.3.16); citrate (Si)-synthase (EC 2.3.3.1). Genes: gltA (CHAB381_1548, A7I3I8)
  oxaloacetate + acetyl-CoA + H2O = citrate + CoA + H(+) [RHEA:16845]
Step 2 of 2: aconitate hydratase (EC 4.2.1.3); 2-methylisocitrate dehydratase (EC 4.2.1.99). Genes: acnB (CHAB381_1421, A7I373)
  citrate = D-threo-isocitrate [RHEA:10336]
  (2S,3R)-3-hydroxybutane-1,2,3-tricarboxylate = 2-methyl-cis-aconitate + H2O [RHEA:17941]

Sub-pathway: succinate from succinyl-CoA (ligase route)
Step 1 of 1: succinate--CoA ligase (ADP-forming) (EC 6.2.1.5); succinate--CoA ligase (GDP-forming) (EC 6.2.1.4). Genes: sucD (CHAB381_1138, A7I2F3)
  succinate + ATP + CoA = succinyl-CoA + ADP + phosphate [RHEA:17661]
  GTP + succinate + CoA = succinyl-CoA + GDP + phosphate [RHEA:22120]
